# Taste transduction - Phocoena sinus (vaquita)
KEGG pathway psiu04742
Organism: Phocoena sinus (vaquita) (Eukaryotes > Animals > Mammals > Artiodactyla)
Derived from the reference map by orthology, which does not show that the pathway is active here.
Class: Organismal Systems > Sensory system

## Interactions and regulation (reference wiring, genes placed by orthology)
  Saccharin sodium anhydrous/Acesulfame potassium (NF)/Cyclamate activates the complex of TAS1R3 + TAS1R2.
  The complex of TAS1R3 + TAS1R2 activates GNB3/GNG13.
  GNB3/GNG13 activates PLCB1 group (PLCB1, PLCB4, PLCB2, PLCB3) and PDE1A/PDE1C/PDE1B.
  PLCB1 group activates D-myo-Inositol 1,4,5-trisphosphate.
  D-myo-Inositol 1,4,5-trisphosphate activates ITPR3.
  Sucrose/D-Fructose/D-Glucose activates the complex of TAS1R3 + TAS1R2.
  D-Phenylalanine/D-Alanine/D-Serine activates the complex of TAS1R3 + TAS1R2.
  ADCY4/ADCY6/ADCY8 activates 3',5'-Cyclic AMP.
  3',5'-Cyclic AMP activates PRKACA/PRKACB.
  TAS1R2 binds TAS1R3.
  Calcium cation activates TRPM5.
  GMP activates GRM1/GRM4 and TAS1R3.
  TAS1R3 activates GNB3/GNG13.
  IMP activates GRM1/GRM4 and TAS1R3.
  L-Glutamate activates GRM1/GRM4 and TAS1R3.
  Acetylcholine activates CHRM3.
  ATP activates P2RX2, P2RX3, P2RY1 and P2RY4.
  Hydrochloric acid activates PKD2L1.
  Citrate activates PKD2L1.
  (S)-Malate activates PKD2L1.
  4-Aminobutanoate activates GABBR2/GABBR1 and GABRA3 group (GABRA3, GABRA5, GABRA1, GABRA6, GABRA2, GABRA4, 116741222 [GABRA]).
  Serotonin activates HTR1D group (HTR1D, HTR1A, HTR1F, HTR1E, HTR1B).
  Serotonin activates HTR3B/HTR3A/116753274 [HTR3] by binding.

## Genes
  ENTPD2 (116756158): ectonucleoside triphosphate diphosphohydrolase 2 isoform X1 [K01509; EC 3.6.1.-]
  CHRM3 (116741521): muscarinic acetylcholine receptor M3 [K04131]
  HTR1D (116744423): 5-hydroxytryptamine receptor 1D [K04153]
  HTR1A (116752018): 5-hydroxytryptamine receptor 1A [K04153]
  HTR1F (116753138): 5-hydroxytryptamine receptor 1F [K04153]
  HTR1E (116763655): 5-hydroxytryptamine receptor 1E [K04153]
  HTR1B (116763658): 5-hydroxytryptamine receptor 1B [K04153]
  P2RY1 (116753668): P2Y purinoceptor 1 [K04270]
  P2RY4 (116747096): LOW QUALITY PROTEIN: P2Y purinoceptor 4 [K04271]
  CACNA1A (116751638): voltage-dependent P/Q-type calcium channel subunit alpha-1A [K04344]
  PRKACA (116751566): cAMP-dependent protein kinase catalytic subunit alpha [K04345; EC 2.7.11.11]
  PRKACB (116754197): cAMP-dependent protein kinase catalytic subunit beta isoform X1 [K04345; EC 2.7.11.11]
  GNG13 (116740969): guanine nucleotide-binding protein G(I)/G(S)/G(O) subunit gamma-13 [K04547]
  GRM1 (116763496): metabotropic glutamate receptor 1 isoform X1 [K04603]
  GRM4 (116762108): metabotropic glutamate receptor 4 isoform X1 [K04607]
  GABBR2 (116755193): gamma-aminobutyric acid type B receptor subunit 2 [K04615]
  GABBR1 (116762593): gamma-aminobutyric acid type B receptor subunit 1 isoform X1 [K04615]
  TAS1R2 (116749783): taste receptor type 1 member 2 [K04625]
  TAS1R3 (116742376): taste receptor type 1 member 3 [K04626]
  116753274: 5-hydroxytryptamine receptor 3 [K04819]
  HTR3B (116757718): 5-hydroxytryptamine receptor 3 [K04819]
  HTR3A (116758218): 5-hydroxytryptamine receptor 3 [K04819]
  SCNN1A (116761303): amiloride-sensitive sodium channel subunit alpha [K04824]
  SCNN1B (116739633): amiloride-sensitive sodium channel subunit beta [K04825]
  SCNN1G (116740908): amiloride-sensitive sodium channel subunit gamma [K04827]
  ASIC2 (116746250): acid-sensing ion channel 2 [K04828]
  SCN2A (116756881): voltage-gated sodium channel type II alpha [K04834]
  SCN3A (116756799): voltage-gated sodium channel type III alpha [K04836]
  SCN9A (116756890): voltage-gated sodium channel type IX alpha [K04841]
  CACNA1C (116760103): LOW QUALITY PROTEIN: voltage-dependent L-type calcium channel subunit alpha-1C [K04850]
  KCNK5 (116762714): potassium channel subfamily K member 5 [K04916]
  HCN4 (116749097): LOW QUALITY PROTEIN: potassium/sodium hyperpolarization-activated cyclic nucleotide-gated channel 4 [K04957]
  ITPR3 (116761675): inositol 1,4,5-trisphosphate receptor type 3 isoform X1 [K04960]
  TRPM5 (116758426): transient receptor potential cation channel subfamily M member 5 [K04980]
  PKD2L1 (116741966): polycystin 2L1 [K04990]
  116741222: LOW QUALITY PROTEIN: gamma-aminobutyric acid receptor subunit alpha-5-like [K05175]
  GABRA3 (116747461): gamma-aminobutyric acid receptor subunit alpha-3 isoform X1 [K05175]
  GABRA5 (116749073): gamma-aminobutyric acid receptor subunit alpha-5 [K05175]
  GABRA1 (116751345): gamma-aminobutyric acid receptor subunit alpha-1 isoform X1 [K05175]
  GABRA6 (116751396): gamma-aminobutyric acid receptor subunit alpha-6 [K05175]
  GABRA2 (116754229): gamma-aminobutyric acid receptor subunit alpha-2 isoform X1 [K05175]
  GABRA4 (116754263): gamma-aminobutyric acid receptor subunit alpha-4 isoform X1 [K05175]
  P2RX2 (116739203): P2X purinoceptor 2 isoform X1 [K05216]
  P2RX3 (116758172): P2X purinoceptor 3 [K05217]
  PLCB1 (116740640): LOW QUALITY PROTEIN: 1-phosphatidylinositol 4,5-bisphosphate phosphodiesterase beta-1 [K05858; EC 3.1.4.11]
  PLCB4 (116740954): 1-phosphatidylinositol 4,5-bisphosphate phosphodiesterase beta-4 [K05858; EC 3.1.4.11]
  PLCB2 (116749106): 1-phosphatidylinositol 4,5-bisphosphate phosphodiesterase beta-2 isoform X1 [K05858; EC 3.1.4.11]
  PLCB3 (116758215): 1-phosphatidylinositol 4,5-bisphosphate phosphodiesterase beta-3 [K05858; EC 3.1.4.11]
  GNB3 (116760197): guanine nucleotide-binding protein G(I)/G(S)/G(T) subunit beta-3 [K07825]
  ADCY4 (116749116): adenylate cyclase type 4 isoform X1 [K08044; EC 4.6.1.1]
  ADCY6 (116760787): adenylate cyclase type 6 isoform X1 [K08046; EC 4.6.1.1]
  ADCY8 (116742406): adenylate cyclase type 8 [K08048; EC 4.6.1.1]
  TAS2R1 (116750450): taste receptor type 2 [K08474]
  TAS2R16 (116759129): taste receptor type 2 [K08474]
  TAS2R38 (116759537): taste receptor type 2 [K08474]
  TAS2R60 (116759739): taste receptor type 2 [K08474]
  TAS2R5 (116759745): taste receptor type 2 [K08474]
  TAS2R4 (116759746): taste receptor type 2 [K08474]
  TAS2R3 (116759747): taste receptor type 2 [K08474]
  PDE1A (116756887): calcium/calmodulin-dependent 3',5'-cyclic nucleotide phosphodiesterase 1A [K13755; EC 3.1.4.17]
  PDE1C (116759526): calcium/calmodulin-dependent 3',5'-cyclic nucleotide phosphodiesterase 1C isoform X1 [K13755; EC 3.1.4.17]
  PDE1B (116759999): calcium/calmodulin-dependent 3',5'-cyclic nucleotide phosphodiesterase 1B isoform X1 [K13755; EC 3.1.4.17]
